Pathway: Amino sugar and nucleotide sugar metabolism - Streptomyces clavuligerus
KEGG pathway sclf00520
Organism: Streptomyces clavuligerus (Prokaryotes > Bacteria > Actinomycetota > Streptomyces)
Genes are placed on KEGG's reference pathway by orthology. The organism may not use every step.
Class: Metabolism > Glycan biosynthesis and metabolism

## UDP-MurNAc biosynthesis, Fru-6P => UDP-MurNAc (module M00995, complete in this genome)
Step 1: D-Fructose 6-phosphate => D-Glucosamine 6-phosphate. L-Glutamine + D-Fructose 6-phosphate <=> L-Glutamate + D-Glucosamine 6-phosphate (R00768, EC 2.6.1.16). Catalysed by glutamine---fructose-6-phosphate transaminase (isomerizing): BB341_18570, BB341_08275.
Step 2: D-Glucosamine 6-phosphate <=> alpha-D-Glucosamine 1-phosphate. alpha-D-Glucosamine 1-phosphate <=> D-Glucosamine 6-phosphate (R02060, EC 5.4.2.10). Catalysed by phosphoglucosamine mutase: BB341_10330.
Step 3: alpha-D-Glucosamine 1-phosphate => N-Acetyl-alpha-D-glucosamine 1-phosphate. Acetyl-CoA + alpha-D-Glucosamine 1-phosphate <=> CoA + N-Acetyl-alpha-D-glucosamine 1-phosphate (R05332, EC 2.3.1.157). Catalysed by bifunctional UDP-N-acetylglucosamine pyrophosphorylase / glucosamine-1-phosphate N-acetyltransferase: BB341_17165.
Step 4: N-Acetyl-alpha-D-glucosamine 1-phosphate => UDP-N-acetyl-alpha-D-glucosamine. UTP + N-Acetyl-alpha-D-glucosamine 1-phosphate <=> Diphosphate + UDP-N-acetyl-alpha-D-glucosamine (R00416, EC 2.7.7.23). Catalysed by bifunctional UDP-N-acetylglucosamine pyrophosphorylase / glucosamine-1-phosphate N-acetyltransferase: BB341_17165.
Step 5: UDP-N-acetyl-alpha-D-glucosamine => UDP-N-acetyl-3-(1-carboxyvinyl)-D-glucosamine. Phosphoenolpyruvate + UDP-N-acetyl-alpha-D-glucosamine <=> UDP-N-acetyl-3-(1-carboxyvinyl)-D-glucosamine + Orthophosphate (R00660, EC 2.5.1.7). Catalysed by UDP-N-acetylglucosamine 1-carboxyvinyltransferase: BB341_04790, BB341_18000.
Step 6: UDP-N-acetyl-3-(1-carboxyvinyl)-D-glucosamine => UDP-N-acetylmuramate. UDP-N-acetylmuramate + NAD+ <=> UDP-N-acetyl-3-(1-carboxyvinyl)-D-glucosamine + NADH + H+ (R03191, EC 1.3.1.98). Catalysed by UDP-N-acetylmuramate dehydrogenase: BB341_10585. Alternatively: UDP-N-acetylmuramate + NADP+ <=> UDP-N-acetyl-3-(1-carboxyvinyl)-D-glucosamine + NADPH + H+ (R03192, EC 1.3.1.98). Catalysed by UDP-N-acetylmuramate dehydrogenase: BB341_10585.

## GDP-Man biosynthesis, Fru-6P => GDP-Man (module M01000, complete in this genome)
Step 1: D-Fructose 6-phosphate <=> D-Mannose 6-phosphate. D-Mannose 6-phosphate <=> D-Fructose 6-phosphate (R00772, EC 5.3.1.8). Catalysed by mannose-6-phosphate isomerase: BB341_17765.
Step 2: D-Mannose 6-phosphate <=> D-Mannose 1-phosphate (R01818, EC 5.4.2.8). Catalysed by phosphomannomutase: BB341_09590, BB341_17750; mannose-1-phosphate guanylyltransferase / phosphomannomutase: BB341_24815.
Step 3: D-Mannose 1-phosphate <=> GDP-mannose. GTP + D-Mannose 1-phosphate <=> Diphosphate + GDP-mannose (R00885, EC 2.7.7.13). Catalysed by mannose-1-phosphate guanylyltransferase: BB341_17700; mannose-1-phosphate guanylyltransferase / phosphomannomutase: BB341_24815.

## UDP-Gal biosynthesis, Gal => UDP-Gal (module M00554, complete in this genome)
Step 1: alpha-D-Galactose => alpha-D-Galactose 1-phosphate. ATP + alpha-D-Galactose <=> ADP + alpha-D-Galactose 1-phosphate (R01092, EC 2.7.1.6). Catalysed by galactokinase: BB341_17110.
Step 2: alpha-D-Galactose 1-phosphate <=> UDP-alpha-D-galactose. UDP-glucose + alpha-D-Galactose 1-phosphate <=> D-Glucose 1-phosphate + UDP-alpha-D-galactose (R00955, EC 2.7.7.12). Catalysed by UDPglucose--hexose-1-phosphate uridylyltransferase: BB341_17100.

## UDP-Glc biosynthesis, Glc => UDP-Glc (module M00549, partly present)
Step 1: alpha-D-Glucose => alpha-D-Glucose 6-phosphate. ATP + alpha-D-Glucose <=> ADP + alpha-D-Glucose 6-phosphate (R01786, EC 2.7.1.2). Catalysed by glucokinase: BB341_26330, BB341_21410, BB341_03860, BB341_12315. Alternatively: Polyphosphate + alpha-D-Glucose <=> Polyphosphate + alpha-D-Glucose 6-phosphate (R02189, EC 2.7.1.63). Catalysed by polyphosphate glucokinase: BB341_08945.
Step 2: alpha-D-Glucose 6-phosphate <=> D-Glucose 1-phosphate. Reaction R00959. No gene is listed for this step.
Step 3: D-Glucose 1-phosphate <=> UDP-glucose. UTP + D-Glucose 1-phosphate <=> Diphosphate + UDP-glucose (R00289, EC 2.7.7.9). Catalysed by UTP--glucose-1-phosphate uridylyltransferase: BB341_16805.

## UDP-Xyl/L-Ara biosynthesis, UDP-Glc => UDP-Xyl => UDP-L-Ala (module M00997, partly present)
Step 1: UDP-glucose => UDP-glucuronate. UDP-glucose + H2O + 2 NAD+ <=> UDP-glucuronate + 2 NADH + 2 H+ (R00286, EC 1.1.1.22). Catalysed by UDPglucose 6-dehydrogenase: BB341_17570.
Step 2: UDP-glucuronate => UDP-D-xylose. Reaction R01384. No gene is listed for this step.
Step 3: UDP-D-xylose <=> UDP-L-arabinose. UDP-L-arabinose <=> UDP-D-xylose (R01473, EC 5.1.3.5). Catalysed by UDP-arabinose 4-epimerase: BB341_07415.

## Further reactions
- N-Acetylmuramic acid 6-phosphate => N-Acetylmuramate. N-Acetylmuramic acid 6-phosphate + H2O <=> N-Acetylmuramate + Orthophosphate (R11785, EC 3.1.3.105). Catalysed by N-acetyl-D-muramate 6-phosphate phosphatase: BB341_07685.
- UDP-glucose <=> UDP-alpha-D-galactose (R00291, EC 5.1.3.2). Catalysed by UDP-glucose 4-epimerase: BB341_15095, BB341_02860, BB341_07390, BB341_16645, BB341_17105.
- D-Glucosamine 6-phosphate => D-Fructose 6-phosphate. D-Glucosamine 6-phosphate + H2O <=> D-Fructose 6-phosphate + Ammonia (R00765, EC 3.5.99.6). Catalysed by glucosamine-6-phosphate deaminase: BB341_26575.
- UDP-N-acetyl-alpha-D-glucosamine <=> UDP-N-acetyl-D-mannosamine (R00420, EC 5.1.3.14). Catalysed by UDP-N-acetylglucosamine 2-epimerase (non-hydrolysing): BB341_26200.
- Chitin => N-Acetyl-D-glucosamine. Chitin + H2O <=> N-Acetyl-D-glucosamine + Chitin (R01206, EC 3.2.1.14). Catalysed by chitinase: BB341_18465, BB341_27365, BB341_07385, BB341_29815, BB341_08915.
- N-Acetyl-D-glucosamine 6-phosphate => D-Glucosamine 6-phosphate. N-Acetyl-D-glucosamine 6-phosphate + H2O <=> D-Glucosamine 6-phosphate + Acetate (R02059, EC 3.5.1.25). Catalysed by N-acetylglucosamine-6-phosphate deacetylase: BB341_12310.
- N-Acetyl-D-glucosamine => N-Acetyl-D-glucosamine 6-phosphate. Protein N(pi)-phospho-L-histidine + N-Acetyl-D-glucosamine <=> Protein histidine + N-Acetyl-D-glucosamine 6-phosphate (R05199, EC 2.7.1.193). Catalysed by sugar PTS system EIIA component: BB341_24790; N-acetylglucosamine PTS system EIICBA or EIICB component: BB341_18225, BB341_18230.
- Chitosan => D-Glucosaminide. Chitosan + H2O <=> D-Glucosaminide + Chitosan (R02833, EC 3.2.1.132). Catalysed by chitosanase: BB341_03975.
- Chitin => Chitobiose. Chitin + H2O <=> Chitobiose + Chitin (R02334, EC 3.2.1.14). Catalysed by chitinase: BB341_18465, BB341_27365, BB341_07385, BB341_29815, BB341_08915.
- Chitobiose => N-Acetyl-D-glucosamine. Chitobiose + H2O <=> 2 N-Acetyl-D-glucosamine (R00022, EC 3.2.1.52). Catalysed by beta-N-acetylhexosaminidase: BB341_18750, BB341_08280; hexosaminidase: BB341_09830, BB341_18030.
- N-Acetylmuramate => N-Acetylmuramic acid 6-phosphate. N-Acetylmuramate + Protein N(pi)-phospho-L-histidine <=> N-Acetylmuramic acid 6-phosphate + Protein histidine (R08559, EC 2.7.1.192). Catalysed by sugar PTS system EIIA component: BB341_24790.
- alpha-D-Glucose 6-phosphate <=> beta-D-Fructose 6-phosphate (R02740, EC 5.3.1.9). Catalysed by glucose-6-phosphate isomerase: BB341_22345.
- alpha-D-Glucose 6-phosphate <=> D-Fructose 6-phosphate (R13199, EC 5.3.1.9). Catalysed by glucose-6-phosphate isomerase: BB341_22345.
- D-Glucose 1-phosphate <=> CDP-glucose. CTP + D-Glucose 1-phosphate <=> Diphosphate + CDP-glucose (R00956, EC 2.7.7.33). Catalysed by glucose-1-phosphate cytidylyltransferase: BB341_00295.
- GDP-mannose => GDP-D-mannuronate. GDP-mannose + H2O + 2 NAD+ <=> GDP-D-mannuronate + 2 NADH + 2 H+ (R00880, EC 1.1.1.132). Catalysed by GDP-mannose 6-dehydrogenase: BB341_00345.
- D-Fructose => D-Fructose 6-phosphate. ATP + D-Fructose <=> ADP + D-Fructose 6-phosphate (R00760, EC 2.7.1.4). Catalysed by fructokinase: BB341_22270.
- D-Glucose => alpha-D-Glucose 6-phosphate. Protein N(pi)-phospho-L-histidine + D-Glucose <=> Protein histidine + alpha-D-Glucose 6-phosphate (R02738, EC 2.7.1.199). Catalysed by sugar PTS system EIIA component: BB341_24790.

## Other genes on the map
- BB341_09760: N-acetylneuraminate synthase [K01654; EC 2.5.1.56]
- BB341_15100: UDP-N-acetyl-D-glucosamine dehydrogenase [K13015; EC 1.1.1.136]
- BB341_10165: UDP-N-acetyl-D-glucosamine dehydrogenase [K13015; EC 1.1.1.136]
- BB341_28160: DegT/DnrJ/EryC1/StrS aminotransferase [K13010; EC 2.6.1.102]

## Modules complete in this genome
- UDP-Gal biosynthesis, Gal => UDP-Gal (M00554)
- UDP-GlcNAc biosynthesis, prokaryotes, Fru-6P => UDP-GlcNAc (M00909)
- UDP-MurNAc biosynthesis, Fru-6P => UDP-MurNAc (M00995)
- GDP-Man biosynthesis, Fru-6P => GDP-Man (M01000)
